One subsystem of EMBL GEMs Treponema azotonutricium ZAS 9, a genome-scale metabolic model of Treponema azotonutricium ZAS 9: 3 reactions.
The model file names no subsystems; reactions are grouped by the subsystem or pathway that their identifiers have in BiGG, VMH, KEGG or MetaCyc, so a group may be only a fragment of its pathway.

- ATP + 9 CoA + 7 FAD + 8 H2O + 8 NAD+ + Octadecenoate (n-C18:1) → 9 Acetyl-CoA + AMP + 7 FADH2 + 8 H+ + 8 NADH + Diphosphate in the cytosol. FAO10, no gene assigned.
- H2O + Phosphatidylethanolamine (dihexadecanoyl, n-C16:0) → 2-Acyl-sn-glycero-3-phosphoethanolamine (n-C16:0) + H+ + Hexadecanoate (n-C16:0) in the cytosol. PLIPA1E160 (EC 3.1.1.32), no gene assigned.
- H2O + Phosphatidylethanolamine (dioctadecanoyl, n-C18:0) → 2-Acyl-sn-glycero-3-phosphoethanolamine (n-C18:0) + H+ + Octadecanoate (n-C18:0) in the cytosol. PLIPA1E180 (EC 3.1.1.32), no gene assigned.

Subsystem: Fatty Acid Metabolism